Organism: Methylomonas denitrificans. Proteins placed by automatic annotation (unreviewed entries).

Sub-pathway: AMP from ADP
Step 1 of 1: adenylate kinase (EC 2.7.4.3). Genes: adk (JT25_014060, A0A126T689)
  AMP + ATP = 2 ADP [RHEA:12973]

Sub-pathway: AMP from adenine
Step 1 of 1: adenine phosphoribosyltransferase (EC 2.4.2.7). Genes: apt (JT25_015490, A0A126T713)
  AMP + diphosphate = 5-phospho-alpha-D-ribose 1-diphosphate + adenine [RHEA:16609]

Pathway: AMP biosynthesis via salvage pathway (purine metabolism) in Methylomonas denitrificans.
